Organism: Melanocharis versteri. Proteins placed by automatic annotation (unreviewed entries).

Sub-pathway: phosphatidylglycerol from CDP-diacylglycerol
Step 1 of 2: CDP-diacylglycerol--glycerol-3-phosphate 1-phosphatidyltransferase (EC 2.7.8.5). Genes: Pgs1 (MELVER_R08595, A0A7K7ZWQ7)
  a CDP-1,2-diacyl-sn-glycerol + sn-glycerol 3-phosphate = a 1,2-diacyl-sn-glycero-3-phospho-(1'-sn-glycero-3'-phosphate) + CMP + H(+) [RHEA:12593]

Pathway: phosphatidylglycerol biosynthesis (phospholipid metabolism) in Melanocharis versteri.
